A KEGG organism pathway
Organism: Mycoplasma suis Illinois (Prokaryotes > Bacteria > Mycoplasmatota > Mycoplasma)
Genes are placed on KEGG's reference pathway by orthology. The organism may not use every step.
Only part of this genome's gene assignments is listed here.

[Genes]
secA (MSU_0730): preprotein translocase subunit SecA [K03070; EC 7.4.2.8]
secY (MSU_0438): preprotein translocase subunit SecY [K03076]
ffh (MSU_0017): signal recognition particle subunit SRP54 [K03106; EC 3.6.5.4]
ftsY (MSU_0832): fused signal recognition particle receptor [K03110]
oxaA (MSU_0883): YidC/Oxa1 family membrane protein insertase [K03217]

The pathway described above: Quorum sensing - Mycoplasma suis Illinois
KEGG pathway mss02024
Class: Cellular Processes > Cellular community - prokaryotes

Quorum sensing (QS) is a regulatory system that allows bacteria to share information about cell density and adjust gene expression accordingly. All QS bacteria produce and release chemical signal molecules called autoinducers (AIs) that increase in concentration as a function of cell density. The most commonly studied AIs belong to one of the following three categories: acylated homoserine lactones, also referred to as AI-1, used by Gram-negative bacteria; peptide signals, used by Gram-positive bacteria; and AI-2, used by both Gram-negative and Gram-positive bacteria. QS can be divided into at least 4 steps: production of AIs by the bacterial cell; release of AIs, either actively or passively, into the surrounding environment; recognition of AIs by specific receptors; and leading to changes in gene regulation once they exceed a threshold concentration. The processes controlled by QS include virulence, competence, conjugation, antibiotic production, motility, sporulation, and biofilm formation.
